Tetrahydrofolate interconversion in Crassostrea virginica

Class: One-carbon metabolism. Proteins placed by automatic annotation (unreviewed entries).

Member: glycine hydroxymethyltransferase (EC 2.1.2.1). Genes: LOC111114229 (A0A8B8BXZ1), LOC111122125 (A0A8B8CY51)
  (6R)-5,10-methylene-5,6,7,8-tetrahydrofolate + glycine + H2O = (6S)-5,6,7,8-tetrahydrofolate + L-serine [RHEA:15481]
Member: methylenetetrahydrofolate reductase (NADPH) (EC 1.5.1.53); methylenetetrahydrofolate reductase [NAD(P)H] (EC 1.5.1.20). Genes: LOC111138100 (A0A8B8F026)
  (6S)-5-methyl-5,6,7,8-tetrahydrofolate + NADP(+) = (6R)-5,10-methylene-5,6,7,8-tetrahydrofolate + NADPH + H(+) [RHEA:19817]
Member: methenyltetrahydrofolate cyclohydrolase (EC 3.5.4.9); formate--tetrahydrofolate ligase (EC 6.3.4.3). Genes: LOC111128337 (A0A8B8DPH9)
  (6R)-5,10-methenyltetrahydrofolate + H2O = (6R)-10-formyltetrahydrofolate + H(+) [RHEA:23700]
  (6S)-5,6,7,8-tetrahydrofolate + formate + ATP = (6R)-10-formyltetrahydrofolate + ADP + phosphate [RHEA:20221]
